NAD metabolism in Anaerostipes sp 3 2 56FAA
Subsystem of AGORA2 Anaerostipes sp 3 2 56FAA, a genome-scale metabolic model of Anaerostipes sp 3 2 56FAA, version 2.01. It holds 19 reactions and 16 genes.

1. L-aspartate oxidase (ASPO1), EC 1.4.3.16
   L-aspartate + H2O + O2 => Hydrogen peroxide + Ammonium + Oxaloacetate  (cytosol)
   Genes: 665937.3.peg.3115
   MetaNetX MNXR81763

2. L-aspartate oxidase (ASPO2), EC 1.4.3.16
   L-aspartate + NAD+ => 2 H+ + Iminoaspartate + NADH  (cytosol)
   Genes: 665937.3.peg.3115
   MetaNetX MNXR68417

3. quinolinate synthase (QULNS), EC 4.1.99.-
   Dihydroxyacetone phosphate + Iminoaspartate => 2 H2O + phosphate + quinolinate(2-)  (cytosol)
   Genes: 665937.3.3114.peg
   MetaNetX MNXR84092

4. Nicotinate-Nucleotide Diphosphorylase (Carboxylating) (NNDPR), EC 2.4.2.19
   2 H+ + 5-Phospho-alpha-D-ribose 1-diphosphate + quinolinate(2-) => CO2 + Nicotinate D-ribonucleotide + Diphosphate  (cytosol)
   Genes: 665937.3.3116.peg or 665937.3.3117.peg
   Rhea 12736; KEGG R03348; MetaNetX MNXR101980

5. Nicotinate-Nucleotide Adenylyltransferase (NNATr), EC 2.7.7.1, 2.7.7.18
   ATP + H+ + Nicotinate D-ribonucleotide => Deamino-NAD+ + Diphosphate  (cytosol)
   Genes: 665937.3.991.peg
   Rhea 22863; KEGG R03005; MetaNetX MNXR101978

6. NAD synthase (nh3) (NADS1), EC 6.3.1.5, 6.3.5.1
   ATP + Deamino-NAD+ + Ammonium => AMP + H+ + NAD+ + Diphosphate  (cytosol)
   Genes: 665937.3.2632.peg
   Rhea 21191; KEGG R00189; MetaNetX MNXR101897

7. NAD Synthase (Glutamine-Hydrolysing) (NADS2), EC 6.3.5.1
   ATP + Deamino-NAD+ + L-glutamine + H2O => AMP + L-glutamate + H+ + NAD+ + Diphosphate  (cytosol)
   Genes: 665937.3.peg.2632
   Rhea 24387; KEGG R00257; MetaNetX MNXR97678

8. Nicotinate-nucleotide dimethylbenzimidazole phosphoribosyltransferase (NNDMBRT), EC 2.4.2.21
   5,6-Dimethylbenzimidazole + Nicotinate D-ribonucleotide => N1-(5-Phospho-alpha-D-ribosyl)-5,6-dimethylbenzimidazole + H+ + Nicotinate  (cytosol)
   Genes: 665937.3.peg.1331
   MetaNetX MNXR3837

9. NAPRTase (NAPRT), EC 2.4.2.11
   H+ + Nicotinate + 5-Phospho-alpha-D-ribose 1-diphosphate => Nicotinate D-ribonucleotide + Diphosphate  (cytosol)
   Genes: 665937.3.peg.1857
   MetaNetX MNXR101910

10. Nicotinate D-Ribonucleotide Phosphohydrolase (NT5C), EC 3.1.3.-, 3.1.3.5
   H2O + Nicotinate D-ribonucleotide => Nicotinate D-ribonucleoside + phosphate  (cytosol)
   Genes: 665937.3.peg.1695
   Rhea 30938; KEGG R03346; MetaNetX MNXR102027

11. nucleotide phosphatase (NP1_r), EC 2.4.2.1
   H+ + Nicotinate + alpha-D-Ribose 1-phosphate <=> Nicotinate D-ribonucleoside + phosphate  (cytosol)
   Genes: 665937.3.peg.1262
   MetaNetX MNXR3856

12. Nicotinamide-D-Ribonucleotide Amidohydrolase (r0527), EC 3.5.1.42
   H2O + NMN <=> Ammonium + Nicotinate D-ribonucleotide  (cytosol)
   Genes: 665937.3.peg.992
   MetaNetX MNXR83456

13. L-aspartate oxidase (ASPO6), EC 1.4.3.16
   L-aspartate + O2 => Hydrogen peroxide + H+ + Iminoaspartate  (cytosol)
   Genes: 665937.3.3115.peg
   MetaNetX MNXR81767

14. L-aspartate oxidase (ASPO7), EC 1.4.3.16
   L-aspartate + FMN => Reduced FMN + H+ + Iminoaspartate  (cytosol)
   Genes: 665937.3.peg.3115

15. NAD Kinase (NADK), EC 2.7.1.23
   ATP + NAD+ => ADP + H+ + NADP+  (cytosol)
   Genes: 665937.3.peg.1509
   Rhea 18632; KEGG R00104; MetaNetX MNXR101882

16. NAD kinase (dTTP) (NADK2), EC 2.7.1.23
   dTTP + NAD+ => dTDP + H+ + NADP+  (cytosol)
   Genes: 665937.3.peg.1509
   MetaNetX MNXR94325

17. nicotinamide-nucleotide adenylyltransferase (NMNAT), EC 2.7.7.1, 2.7.7.18
   ATP + H+ + NMN => NAD+ + Diphosphate  (cytosol)
   Genes: 665937.3.peg.991
   Rhea 21363; KEGG R00137; MetaNetX MNXR95841

18. Purine-Nucleoside Phosphorylase (PNP), EC 2.4.2.-, 2.4.2.1
   phosphate + N-Ribosylnicotinamide <=> H+ + Nicotinamide + alpha-D-Ribose 1-phosphate  (cytosol)
   Genes: 665937.3.peg.1262
   KEGG R02294; MetaNetX MNXR103048

19. nicotinamidase (NNAM), EC 3.5.1.19
   H2O + Nicotinamide => Nicotinate + Ammonium  (cytosol)
   Genes: 665937.3.peg.3480
   MetaNetX MNXR83458

Genes: 665937.3.peg.3115, 665937.3.3115.peg, 665937.3.peg.1509, 665937.3.2632.peg, 665937.3.peg.2632, 665937.3.peg.1857, 665937.3.peg.991, 665937.3.peg.3480, 665937.3.991.peg, 665937.3.peg.1331, 665937.3.3116.peg, 665937.3.3117.peg, 665937.3.peg.1262, 665937.3.peg.1695, 665937.3.3114.peg, 665937.3.peg.992